Organism: Schistosoma mattheei. Proteins placed by automatic annotation (unreviewed entries).

Sub-pathway: D-ribose 5-phosphate from beta-D-ribopyranose
Step 2 of 2: ribokinase (EC 2.7.1.15). Genes: SMTD_LOCUS9865 (A0A183P679)
  D-ribose + ATP = D-ribose 5-phosphate + ADP + H(+) [RHEA:13697]

Pathway: D-ribose degradation (carbohydrate metabolism) in Schistosoma mattheei.
